tRNA modification in Flavisolibacter tropicus LCS9

Genome GCF_001644645.1 (Bacteroidota); 37 of 67 orthologous groups present.

- DusA, tRNA-dihydrouridine synthase (COG0042; EC 1.3.1.91): SY85_RS18615 (WP_066409976.1, 345 aa)
- MiaA, tRNA A37 N6-isopentenylltransferase MiaA (COG0324; EC 2.5.1.75): SY85_RS24055 (WP_066408699.1, 302 aa)
- MiaB, tRNA A37 methylthiotransferase MiaB (COG0621; EC 2.8.4.3): SY85_RS01580 (WP_066401471.1, 473 aa), SY85_RS04710 (WP_066402035.1, 438 aa), SY85_RS24275 (WP_066408815.1, 425 aa)
- MiaE, tRNA isopentenyl-2-thiomethyl-A37 hydroxylase MiaE (COG4445): SY85_RS01845 (WP_066401517.1, 207 aa)
- TsaB, tRNA A37 threonylcarbamoyladenosine modification protein TsaB (COG1214): SY85_RS12255 (WP_066404854.1, 228 aa)
- TsaC, tRNA A37 threonylcarbamoyladenosine synthetase subunit TsaC/SUA5/YrdC (COG0009; EC 2.7.7.87): SY85_RS13410 (WP_066405303.1, 204 aa), SY85_RS24040 (WP_066408693.1, 191 aa)
- TsaD, tRNA A37 threonylcarbamoyltransferase TsaD (COG0533; EC 2.3.1.234): SY85_RS00060 (WP_066401120.1, 351 aa)
- TsaE, tRNA A37 threonylcarbamoyladenosine biosynthesis protein TsaE (COG0802): SY85_RS12195 (WP_066404839.1, 153 aa)
- TrmB, tRNA G46 N7-methylase TrmB (COG0220; EC 2.1.1.33): SY85_RS16920 (WP_066406060.1, 238 aa)
- TrmD, tRNA G37 N-methylase TrmD (COG0336; EC 2.1.1.228): SY85_RS11290 (WP_066404539.1, 226 aa)
- MnmA, tRNA U34 2-thiouridine synthase MnmA/TrmU, contains the PP-loop ATPase domain (COG0482; EC 2.8.1.13): SY85_RS07245 (WP_066402958.1, 366 aa)
- MnmC, tRNA U34 5-methylaminomethyl-2-thiouridine-forming methyltransferase MnmC (COG4121; EC 2.1.1.61): SY85_RS12590 (WP_066404995.1, 221 aa)
- MnmE, tRNA U34 5-carboxymethylaminomethyl modifying GTPase MnmE/TrmE (COG0486): SY85_RS10935 (WP_066404420.1, 459 aa)
- MnmG, tRNA U34 5-carboxymethylaminomethyl modifying enzyme MnmG/GidA (COG0445): SY85_RS16005 (WP_066405897.1, 620 aa)
- PcnB, tRNA nucleotidyltransferase/poly(A) polymerase (COG0617; EC 2.7.7.72): SY85_RS24045 (WP_226998946.1, 509 aa)
- QueA, S-adenosylmethionine:tRNA-ribosyltransferase-isomerase (queuine synthetase) (COG0809; EC 2.4.99.17): SY85_RS07160 (WP_066402925.1, 349 aa), SY85_RS08655 (WP_226999048.1, 435 aa)
- QueC, 7-cyano-7-deazaguanine synthase (queuosine biosynthesis) (COG0603; EC 6.3.4.20): SY85_RS11555 (WP_066404625.1, 227 aa)
- QueD, 6-pyruvoyl-tetrahydropterin synthase (COG0720; EC 4.1.2.50): SY85_RS08250 (WP_066403398.1, 138 aa), SY85_RS08255 (WP_066403401.1, 136 aa)
- QueE, 7-carboxy-7-deazaguanine synthase NrdG/QueE (COG0602; EC:4.3.99.3): SY85_RS11550 (WP_066404624.1, 238 aa)
- QueFC, NADPH-dependent 7-cyano-7-deazaguanine reductase QueF, C-terminal domain (COG0780; EC 1.7.1.13): SY85_RS11560 (WP_066404627.1, 166 aa)
- QueG, Epoxyqueuosine reductase QueG (queuosine biosynthesis) (COG1600; EC 1.17.99.6): SY85_RS22020 (WP_066407781.1, 308 aa)
- SelU, tRNA 2-selenouridine synthase SelU, contains rhodanese domain (COG2603; EC 2.5.1.-): SY85_RS15930 (WP_071891007.1, 364 aa)
- SpoU, tRNA G18 (ribose-2'-O)-methylase SpoU (COG0566; EC 2.1.1.34): SY85_RS01535 (WP_066401465.1, 198 aa), SY85_RS01830 (WP_066401515.1, 255 aa), SY85_RS06580 (WP_066402639.1, 178 aa), SY85_RS24130 (WP_066408737.1, 243 aa)
- TadA, tRNA(Arg) A34 adenosine deaminase TadA (COG0590; EC 3.5.4.33): SY85_RS18025 (WP_066406264.1, 146 aa), SY85_RS21785 (WP_066407679.1, 155 aa)
- RluF, tRNA(Tyr)-35 pseudouridylate synthase RluF (COG1187): SY85_RS11155 (WP_066404495.1, 314 aa)
- Tgt, Queuine/archaeosine tRNA-ribosyltransferase (COG0343; EC 2.4.2.29): SY85_RS09505 (WP_226999059.1, 387 aa)
- TilS, tRNA(Ile)-lysidine synthase TilS/MesJ or tRNA-C32 2-thiocytidine synthase TtcA (COG0037; EC 6.3.4.19;EC 2.8.1.-): SY85_RS03875 (WP_066401888.1, 468 aa)
- Trm4, tRNA-C34 or C48 C5-methylase Trm4/Trm9 (COG0144; EC:2.1.1.229;EC 2.1.1.-): SY85_RS06040 (WP_082886709.1, 456 aa), SY85_RS07260 (WP_066402964.1, 386 aa)
- TrmA, tRNA/tmRNA/rRNA uracil-C5-methylase, TrmA/RlmC/RlmD family (COG2265; EC 2.1.1.35;EC 2.1.1.189;EC 2.1.1.190): SY85_RS12545 (WP_066404981.1, 469 aa)
- Dcm, tRNA-C38 C5-methylase DNMT2/TRDMT1 (COG0270; EC 2.1.1.204): SY85_RS14350 (WP_226998837.1, 537 aa)
- CmoM, tRNA-U34 5-carboxymethoxyuridine methylase CmoM (COG2227; EC:2.1.1.-): SY85_RS04765 (WP_066402045.1, 337 aa), SY85_RS06470 (WP_066402597.1, 224 aa), SY85_RS06830 (WP_066409453.1, 246 aa), SY85_RS07695 (WP_066403145.1, 207 aa), SY85_RS15580 (WP_066405824.1, 273 aa), SY85_RS18415 (WP_066406374.1, 300 aa)
- TapT, tRNA-U47 aminocarboxypropyltransferase TapT (COG1187; EC:2.5.1.25): SY85_RS11155 (WP_066404495.1, 314 aa)
- TrmN6, tRNA1(Val) A37 N6-methylase TrmN6 (COG4123; EC 2.1.1.223): SY85_RS00055 (WP_066401119.1, 262 aa)
- TrmR, tRNA 5-hydroxyU34 O-methylase TrmR/YrrM (COG4122; EC 2.1.1.-): SY85_RS05470 (WP_066402227.1, 242 aa), SY85_RS06070 (WP_226999027.1, 265 aa), SY85_RS09665 (WP_066403968.1, 212 aa), SY85_RS20235 (WP_066406938.1, 263 aa)
- TruA, tRNA-U38,U39,U40 pseudouridine synthase TruA (COG0101; EC 5.4.99.12): SY85_RS07320 (WP_066402985.1, 247 aa)
- TruB, tRNA-U55 pseudouridine synthase TruB (COG0130; EC 5.4.99.25): SY85_RS24120 (WP_066408733.1, 231 aa)
- Tyw1, Wyosine [tRNA(Phe)-imidazoG37] synthetase (COG0731; EC 4.1.3.44): SY85_RS04540 (WP_066402003.1, 430 aa)
Not found in this genome: TcdA (COG1179), Bud32 (COG3642), Pcc1 (COG2892), Trm11 (COG1041), CCA1 (COG1746), Cgi121 (COG1617), Gcd14 (COG2519), Pus10 (COG1258), SEN2 (COG1676), Tan1 (COG1818), Thg1 (COG4021), TiaS (COG1571), TmcA (COG1444), TmcAL (COG1323), Trl1 (COG5324), Trm5 (COG2520), Trm7 (COG0293), TrmFO (COG1206), TrmJ (COG0565), CmoB (COG0500), TrmK (COG2384), TrmL (COG0219), TrmO (COG1720), TrmY (COG1901), Trm1 (COG1867), Trm10 (COG2419), Trm14 (COG0116), TruD (COG0585), Tyw3 (COG1590),  (COG2117)
